Organism: Maribacter aquivivus. Proteins placed by automatic annotation (unreviewed entries).

Sub-pathway: pyridoxine 5'-phosphate from D-erythrose 4-phosphate
Step 3 of 5: phosphoserine transaminase (EC 2.6.1.52). Genes: serC (SAMN04488007_2154, A0A1M6Q2B7)
  4-(phosphooxy)-L-threonine + 2-oxoglutarate = (R)-3-hydroxy-2-oxo-4-phosphooxybutanoate + L-glutamate [RHEA:16573]
  O-phospho-L-serine + 2-oxoglutarate = 3-phosphooxypyruvate + L-glutamate [RHEA:14329]
Step 5 of 5: pyridoxine 5'-phosphate synthase (EC 2.6.99.2). Genes: pdxJ (SAMN04488007_1397, A0A1M6M2X8)
  3-amino-2-oxopropyl phosphate + 1-deoxy-D-xylulose 5-phosphate = pyridoxine 5'-phosphate + phosphate + 2 H2O + H(+) [RHEA:15265]

Pathway: pyridoxine 5'-phosphate biosynthesis (cofactor biosynthesis) in Maribacter aquivivus.
